# Fanconi anemia pathway - Tripterygium wilfordii (thunder duke vine)
KEGG pathway twl03460
Organism: Tripterygium wilfordii (thunder duke vine) (Eukaryotes > Plants > Eudicots > Bittersweet family)
Projected from a reference pathway through KEGG orthologs, so not all of it need apply to this organism.
Class: Genetic Information Processing > Replication and repair

[Interactions and regulation (reference wiring, genes placed by orthology)]
120001585 [ATR] phosphorylates 119984371 [FANCM] and 120004349 [FANCI].
119984371 [FANCM] binds 119984083 [APITD1]/119985004 [APITD1]/120004390 [STRA13].
120000371 [WDR48]/120011262 [WDR48] inhibits 119998669 [FANCL].
119984214 [TELO2] activates 120001585 [ATR].
The complex of 119984371 [FANCM] + 119998669 [FANCL] + 119995915 [UBE2T] + 119984083 [APITD1]/119985004 [APITD1]/120004390 [STRA13] ubiquitinates 120004349 [FANCI] and 119980025 [FANCD2].
119980025 [FANCD2] activates 119995704 [BRCA2] and 120000142 [FAN1].
119995704 [BRCA2] activates 119993470 [RAD51]/119997577 [RAD51].
120000142 [FAN1] activates the complex of 119982264 [MLH1] + 119981655 [PMS2].
The complex of 119981733 [BLM]/119999250 [BLM] + 119985130 [RMI1] + 120012081 [RMI2] + 120001212 [TOP3]/120005833 [TOP3] binds 119984371 [FANCM] and 119987396 [RFA1] group (119987396 [RFA1], 119996585 [RFA1], 120009634 [RFA1], 119992633 [RFA2], 120006448 [RFA2], 119995176 [RPA3], 119998725 [RPA3]).
120009676 [BRIP1] binds 119995704 [BRCA2].
120009676 [BRIP1] activates the complex of 119982264 [MLH1] + 119981655 [PMS2].
119995704 [BRCA2] activates 119983930 [RAD51L2].

[Genes]
120000040: DNA polymerase zeta catalytic subunit isoform X1 [K02350; EC 2.7.7.7]
120001212: DNA topoisomerase 3-alpha isoform X1 [K03165; EC 5.6.2.1]
120005833: DNA topoisomerase 3-beta isoform X1 [K03165; EC 5.6.2.1]
120005352: DNA polymerase eta isoform X1 [K03509; EC 2.7.7.7]
119984727: DNA polymerase kappa isoform X1 [K03511; EC 2.7.7.7]
120002312: DNA repair protein REV1 isoform X1 [K03515; EC 2.7.7.-]
119993470: DNA repair protein RAD51 homolog [K04482]
119997577: DNA repair protein RAD51 homolog [K04482]
120001585: serine\/threonine-protein kinase ATR isoform X1 [K06640; EC 2.7.11.1]
119987396: replication protein A 70 kDa DNA-binding subunit B [K07466]
119996585: replication protein A 70 kDa DNA-binding subunit A [K07466]
120009634: replication protein A 70 kDa DNA-binding subunit E-like [K07466]
119982264: DNA mismatch repair protein MLH1 isoform X1 [K08734]
119995704: protein BREAST CANCER SUSCEPTIBILITY 2 homolog B-like isoform X1 [K08775]
119980620: crossover junction endonuclease MUS81 [K08991; EC 3.1.22.-]
119998669: E3 ubiquitin-protein ligase FANCL-like [K10606; EC 2.3.2.27]
119992633: replication protein A 32 kDa subunit A isoform X1 [K10739]
120006448: replication protein A 32 kDa subunit B [K10739]
119995176: replication protein A 14 kDa subunit A [K10740]
119998725: replication protein A 14 kDa subunit B-like [K10740]
119987233: DNA repair endonuclease UVH1 [K10848; EC 3.1.-.-]
120009952: DNA excision repair protein ERCC-1 [K10849]
119981655: DNA mismatch repair protein PMS1 [K10858]
119983930: DNA repair protein RAD51 homolog 3 isoform X1 [K10870]
120001403: crossover junction endonuclease EME1B isoform X1 [K10882; EC 3.1.22.-]
119980025: LOW QUALITY PROTEIN: Fanconi anemia group D2 protein homolog [K10891]
120004349: Fanconi anemia group I protein [K10895]
119984371: DEAD-box ATP-dependent RNA helicase FANCM isoform X1 [K10896]
119981733: ATP-dependent DNA helicase Q-like 4A isoform X1 [K10901; EC 5.6.2.4]
119999250: ATP-dependent DNA helicase Q-like 3 [K10901; EC 5.6.2.4]
119985130: recQ-mediated genome instability protein 1 [K10990]
119984214: telomere length regulation protein TEL2 homolog [K11137]
119984083: protein MHF1 homolog [K11511]
119985004: protein MHF1 homolog [K11511]
119995915: probable ubiquitin-conjugating enzyme E2 37 [K13960; EC 2.3.2.23]
120002060: uncharacterized protein LOC120002060 [K15078; EC 3.6.1.-]
120012326: structure-specific endonuclease subunit slx1 [K15078; EC 3.6.1.-]
120004390: protein MHF2 homolog [K15360]
120000371: WD repeat-containing protein 48-like [K15361]
120011262: WD repeat-containing protein 48-like [K15361]
120009676: Fanconi anemia group J protein homolog isoform X1 [K15362; EC 5.6.2.3]
120000142: fanconi-associated nuclease 1 homolog isoform X1 [K15363; EC 3.1.21.-, 3.1.4.1]
120012081: uncharacterized protein LOC120012081 isoform X1 [K15365]
